Protein translocation > mitochondrion > inner mitochondrion membrane TIM translocation system > component Tim44
Daucus carota, MapMan bin assignment (PLAZA 5.0)

Identifier: 23.2.3.3
Parent bin: Protein translocation > mitochondrion > inner mitochondrion membrane TIM translocation system

Genes assigned to this bin (1):
- DCAR_005689
